Organism: Haloferax massiliensis. Proteins placed by automatic annotation (unreviewed entries).

Sub-pathway: FMN from riboflavin (CTP route)
Step 1 of 1: CTP-dependent riboflavin kinase (EC 2.7.1.161). Genes: ribK (BN996_02679, A0A0D6JU62)
  riboflavin + CTP = CDP + FMN + H(+) [RHEA:25021]

Pathway: FMN biosynthesis (cofactor biosynthesis) in Haloferax massiliensis.
